# Purine metabolism - Thermodesulfatator indicus
KEGG pathway tid00230
Organism: Thermodesulfatator indicus (Prokaryotes > Bacteria > Thermodesulfobacteriota > Thermodesulfatator)
The steps and any description are KEGG's general ones. This genome's genes are matched to them by orthology.
Class: Metabolism > Nucleotide metabolism

[Guanine ribonucleotide biosynthesis, IMP => GDP,GTP (module M00050, complete in this genome)]
1. IMP => Xanthosine 5'-phosphate. IMP + NAD+ + H2O <=> Xanthosine 5'-phosphate + NADH + H+ (R01130, EC 1.1.1.205). Catalysed by IMP dehydrogenase: Thein_0148.
2. Xanthosine 5'-phosphate => GMP. ATP + Xanthosine 5'-phosphate + Ammonia <=> AMP + Diphosphate + GMP (R01230, EC 6.3.5.2). Catalysed by GMP synthase (glutamine-hydrolysing): Thein_1566. Alternatively: ATP + Xanthosine 5'-phosphate + L-Glutamine + H2O <=> AMP + Diphosphate + GMP + L-Glutamate (R01231, EC 6.3.5.2). Catalysed by GMP synthase (glutamine-hydrolysing): Thein_1566.
3. GMP <=> GDP. ATP + GMP <=> ADP + GDP (R00332, EC 2.7.4.8). Catalysed by guanylate kinase: Thein_0085.
4. GDP <=> GTP. ATP + GDP <=> ADP + GTP (R00330, EC 2.7.4.6). Catalysed by nucleoside-diphosphate kinase: Thein_0798.

[Adenine ribonucleotide biosynthesis, IMP => ADP,ATP (module M00049, complete in this genome)]
1. IMP => N6-(1,2-Dicarboxyethyl)-AMP. GTP + IMP + L-Aspartate <=> GDP + Orthophosphate + N6-(1,2-Dicarboxyethyl)-AMP (R01135, EC 6.3.4.4). Catalysed by adenylosuccinate synthase: Thein_1987.
2. N6-(1,2-Dicarboxyethyl)-AMP => AMP. N6-(1,2-Dicarboxyethyl)-AMP <=> Fumarate + AMP (R01083, EC 4.3.2.2). Catalysed by adenylosuccinate lyase: Thein_1867.
3. AMP <=> ADP. ATP + AMP <=> 2 ADP (R00127, EC 2.7.4.3). Catalysed by adenylate kinase: Thein_1484, Thein_1367.
4. ADP <=> ATP. ATP + NDP <=> ADP + Nucleoside triphosphate (R00331, EC 2.7.4.6). Catalysed by nucleoside-diphosphate kinase: Thein_0798.

[De novo purine biosynthesis, PRPP + glutamine => IMP (module M00048, partly present)]
1. 5-Phospho-alpha-D-ribose 1-diphosphate + L-Glutamine => 5-Phosphoribosylamine. 5-Phosphoribosylamine + Diphosphate + L-Glutamate <=> L-Glutamine + 5-Phospho-alpha-D-ribose 1-diphosphate + H2O (R01072, EC 2.4.2.14). Catalysed by amidophosphoribosyltransferase: Thein_1038.
2. 5-Phosphoribosylamine => 5'-Phosphoribosylglycinamide. ATP + 5-Phosphoribosylamine + Glycine <=> ADP + Orthophosphate + 5'-Phosphoribosylglycinamide (R04144, EC 6.3.4.13). Catalysed by phosphoribosylamine---glycine ligase: Thein_1214.
3. 5'-Phosphoribosylglycinamide => 5'-Phosphoribosyl-N-formylglycinamide. Reaction R04325 or R06974. No gene is listed for this step.
4. 5'-Phosphoribosyl-N-formylglycinamide => 2-(Formamido)-N1-(5'-phosphoribosyl)acetamidine. ATP + 5'-Phosphoribosyl-N-formylglycinamide + L-Glutamine + H2O <=> ADP + Orthophosphate + 2-(Formamido)-N1-(5'-phosphoribosyl)acetamidine + L-Glutamate (R04463, EC 6.3.5.3). Catalysed by phosphoribosylformylglycinamidine synthase subunit PurQ / glutaminase: Thein_2050; phosphoribosylformylglycinamidine synthase subunit PurSL: Thein_0897.
5. 2-(Formamido)-N1-(5'-phosphoribosyl)acetamidine => Aminoimidazole ribotide. ATP + 2-(Formamido)-N1-(5'-phosphoribosyl)acetamidine <=> ADP + Orthophosphate + Aminoimidazole ribotide (R04208, EC 6.3.3.1). Catalysed by phosphoribosylformylglycinamidine cyclo-ligase: Thein_0917.
6. Aminoimidazole ribotide => 5-Carboxyamino-1-(5-phospho-D-ribosyl)imidazole. ATP + Aminoimidazole ribotide + HCO3- <=> ADP + Orthophosphate + 5-Carboxyamino-1-(5-phospho-D-ribosyl)imidazole (R07404, EC 6.3.4.18). Catalysed by 5-(carboxyamino)imidazole ribonucleotide synthase: Thein_0471.
7. 5-Carboxyamino-1-(5-phospho-D-ribosyl)imidazole <=> 1-(5-Phospho-D-ribosyl)-5-amino-4-imidazolecarboxylate (R07405, EC 5.4.99.18). Catalysed by 5-(carboxyamino)imidazole ribonucleotide mutase: Thein_0472.
8. 1-(5-Phospho-D-ribosyl)-5-amino-4-imidazolecarboxylate <=> 1-(5'-Phosphoribosyl)-5-amino-4-(N-succinocarboxamide)-imidazole. ATP + 1-(5-Phospho-D-ribosyl)-5-amino-4-imidazolecarboxylate + L-Aspartate <=> ADP + Orthophosphate + 1-(5'-Phosphoribosyl)-5-amino-4-(N-succinocarboxamide)-imidazole (R04591, EC 6.3.2.6). Catalysed by phosphoribosylaminoimidazole-succinocarboxamide synthase: Thein_0070.
9. 1-(5'-Phosphoribosyl)-5-amino-4-(N-succinocarboxamide)-imidazole <=> 1-(5'-Phosphoribosyl)-5-amino-4-imidazolecarboxamide. 1-(5'-Phosphoribosyl)-5-amino-4-(N-succinocarboxamide)-imidazole <=> Fumarate + 1-(5'-Phosphoribosyl)-5-amino-4-imidazolecarboxamide (R04559, EC 4.3.2.2). Catalysed by adenylosuccinate lyase: Thein_1867.
10. 1-(5'-Phosphoribosyl)-5-amino-4-imidazolecarboxamide => 1-(5'-Phosphoribosyl)-5-formamido-4-imidazolecarboxamide. 10-Formyltetrahydrofolate + 1-(5'-Phosphoribosyl)-5-amino-4-imidazolecarboxamide <=> Tetrahydrofolate + 1-(5'-Phosphoribosyl)-5-formamido-4-imidazolecarboxamide (R04560, EC 2.1.2.3). Catalysed by phosphoribosylaminoimidazolecarboxamide formyltransferase / IMP cyclohydrolase: Thein_0658.
11. 1-(5'-Phosphoribosyl)-5-formamido-4-imidazolecarboxamide <=> IMP. IMP + H2O <=> 1-(5'-Phosphoribosyl)-5-formamido-4-imidazolecarboxamide (R01127, EC 3.5.4.10). Catalysed by phosphoribosylaminoimidazolecarboxamide formyltransferase / IMP cyclohydrolase: Thein_0658.

[Deoxyribonucleotide biosynthesis, ADP/GDP/CDP/UDP => dATP/dGTP/dCTP/dUTP (module M00053, partly present)]
1. ADP => dADP. dADP + Thioredoxin disulfide + H2O <=> Thioredoxin + ADP (R02017, EC 1.17.4.1). Catalysed by ribonucleoside-diphosphate reductase alpha chain: Thein_0359.
2. dADP <=> dATP. ATP + dADP <=> ADP + dATP (R01137, EC 2.7.4.6). Catalysed by nucleoside-diphosphate kinase: Thein_0798.
3. New starting compound: GDP => dGDP. dGDP + Thioredoxin disulfide + H2O <=> GDP + Thioredoxin (R02019, EC 1.17.4.1). Catalysed by ribonucleoside-diphosphate reductase alpha chain: Thein_0359.
4. dGDP <=> dGTP. ATP + dGDP <=> ADP + dGTP (R01857, EC 2.7.4.6). Catalysed by nucleoside-diphosphate kinase: Thein_0798.
5. New starting compound: CDP => dCDP. dCDP + Thioredoxin disulfide + H2O <=> Thioredoxin + CDP (R02024, EC 1.17.4.1). Catalysed by ribonucleoside-diphosphate reductase alpha chain: Thein_0359.
6. dCDP => dCTP. ATP + dCDP <=> ADP + dCTP (R02326, EC 2.7.4.6). Catalysed by nucleoside-diphosphate kinase: Thein_0798.
7. New starting compound: UDP => dUDP. dUDP + Thioredoxin disulfide + H2O <=> Thioredoxin + UDP (R02018, EC 1.17.4.1). Catalysed by ribonucleoside-diphosphate reductase alpha chain: Thein_0359.
8. dUDP => dUTP. ATP + dUDP <=> ADP + dUTP (R02331, EC 2.7.4.6). Catalysed by nucleoside-diphosphate kinase: Thein_0798.

[Guanine ribonucleotide degradation, GMP => Urate (module M00959, partly present)]
1. GMP => Guanosine. GMP + H2O <=> Guanosine + Orthophosphate (R01227, EC 3.1.3.5). Catalysed by 5'/3'-nucleotidase: Thein_0770; 5'-nucleotidase / UDP-sugar diphosphatase: Thein_2081.
2. Guanosine <=> Guanine. Guanosine + Orthophosphate <=> Guanine + alpha-D-Ribose 1-phosphate (R02147, EC 2.4.2.1). Catalysed by purine-nucleoside phosphorylase: Thein_0017.
3. Guanine => Xanthine. Reaction R01676. No gene is listed for this step.
4. Xanthine => Urate. Reaction R02103 or R02107. No gene is listed for this step.

[Further reactions]
* IMP => Inosine. IMP + H2O <=> Inosine + Orthophosphate (R01126, EC 3.1.3.5). Catalysed by 5'/3'-nucleotidase: Thein_0770; 5'-nucleotidase / UDP-sugar diphosphatase: Thein_2081.
* AMP => Adenosine. AMP + H2O <=> Adenosine + Orthophosphate (R00183, EC 3.1.3.5). Catalysed by 5'/3'-nucleotidase: Thein_0770; 5'-nucleotidase / UDP-sugar diphosphatase: Thein_2081.
* Inosine <=> Hypoxanthine. Inosine + Orthophosphate <=> Hypoxanthine + alpha-D-Ribose 1-phosphate (R01863, EC 2.4.2.1). Catalysed by purine-nucleoside phosphorylase: Thein_0017.
* D-Ribose 5-phosphate => 5-Phospho-alpha-D-ribose 1-diphosphate. ATP + D-Ribose 5-phosphate <=> AMP + 5-Phospho-alpha-D-ribose 1-diphosphate (R01049, EC 2.7.6.1). Catalysed by ribose-phosphate pyrophosphokinase: Thein_1531.
* Adenine => Hypoxanthine. Adenine + H2O <=> Hypoxanthine + Ammonia (R01244, EC 3.5.4.2). Catalysed by adenine deaminase: Thein_1890.
* Hypoxanthine => IMP. IMP + Diphosphate <=> Hypoxanthine + 5-Phospho-alpha-D-ribose 1-diphosphate (R01132, EC 2.4.2.8). Catalysed by hypoxanthine phosphoribosyltransferase: Thein_0620.
* Adenine <=> Deoxyadenosine. Deoxyadenosine + Orthophosphate <=> Adenine + 2-Deoxy-D-ribose 1-phosphate (R02557, EC 2.4.2.1). Catalysed by purine-nucleoside phosphorylase: Thein_0017.
* dAMP <=> dADP. ATP + dAMP <=> ADP + dADP (R01547, EC 2.7.4.3). Catalysed by adenylate kinase: Thein_1484, Thein_1367.
* dAMP <=> Deoxyadenosine. dAMP + H2O <=> Deoxyadenosine + Orthophosphate (R02088, EC 3.1.3.5). Catalysed by 5'/3'-nucleotidase: Thein_0770; 5'-nucleotidase / UDP-sugar diphosphatase: Thein_2081.
* Deoxyinosine <=> Hypoxanthine. Deoxyinosine + Orthophosphate <=> Hypoxanthine + 2-Deoxy-D-ribose 1-phosphate (R02748, EC 2.4.2.1). Catalysed by purine-nucleoside phosphorylase: Thein_0017.
* Adenosine <=> Adenine. Adenosine + Orthophosphate <=> Adenine + alpha-D-Ribose 1-phosphate (R01561, EC 2.4.2.1). Catalysed by purine-nucleoside phosphorylase: Thein_0017.
* Xanthine => Xanthosine 5'-phosphate. Xanthosine 5'-phosphate + Diphosphate <=> Xanthine + 5-Phospho-alpha-D-ribose 1-diphosphate (R02142, EC 2.4.2.8). Catalysed by hypoxanthine phosphoribosyltransferase: Thein_0620.
* Xanthosine 5'-phosphate => Xanthosine. Xanthosine 5'-phosphate + H2O <=> Xanthosine + Orthophosphate (R02719, EC 3.1.3.5). Catalysed by 5'/3'-nucleotidase: Thein_0770; 5'-nucleotidase / UDP-sugar diphosphatase: Thein_2081.
* Xanthosine <=> Xanthine. Xanthosine + Orthophosphate <=> Xanthine + alpha-D-Ribose 1-phosphate (R02297, EC 2.4.2.1). Catalysed by purine-nucleoside phosphorylase: Thein_0017.
* Urea => HCO3- + Ammonia. Urea + 2 H2O <=> HCO3- + 2 Ammonia (R13420, EC 3.5.1.5). Catalysed by urease subunit alpha: Thein_1137; urease subunit beta: Thein_1138; urease subunit gamma: Thein_1139.
* ADP => P1,P4-Bis(5'-adenosyl)tetraphosphate. ADP + ATP <=> Orthophosphate + P1,P4-Bis(5'-adenosyl)tetraphosphate (R00126, EC 2.7.7.53). Catalysed by ATP adenylyltransferase: Thein_0891.
* ATP => AMP. ATP + H2O <=> AMP + Diphosphate (R00087, EC 3.6.1.9). Catalysed by nucleoside triphosphate diphosphatase: Thein_0776.
* 3',5'-Cyclic AMP => AMP. 3',5'-Cyclic AMP + H2O <=> AMP (R00191, EC 3.1.4.53). Catalysed by 3',5'-cyclic-AMP phosphodiesterase: Thein_1492.
* ATP => dATP. ATP + Formate <=> dATP + CO2 + H2O (R11634, EC 1.1.98.6). Catalysed by ribonucleoside-triphosphate reductase (formate): Thein_0124.
* Guanine => GMP. GMP + Diphosphate <=> Guanine + 5-Phospho-alpha-D-ribose 1-diphosphate (R01229, EC 2.4.2.8). Catalysed by hypoxanthine phosphoribosyltransferase: Thein_0620.
* dGTP => dGMP. dGTP + H2O <=> dGMP + Diphosphate (R01855, EC 3.6.1.-). Catalysed by XTP/dITP diphosphohydrolase: Thein_1691.
* dGMP <=> Deoxyguanosine. dGMP + H2O <=> Deoxyguanosine + Orthophosphate (R01968, EC 3.1.3.5). Catalysed by 5'/3'-nucleotidase: Thein_0770; 5'-nucleotidase / UDP-sugar diphosphatase: Thein_2081.
* dGMP <=> dGDP. ATP + dGMP <=> ADP + dGDP (R02090, EC 2.7.4.8). Catalysed by guanylate kinase: Thein_0085.
* N6-Succino-2-amino-2'-deoxyadenylate => dZMP. N6-Succino-2-amino-2'-deoxyadenylate <=> dZMP + Fumarate (R12851, EC 4.3.2.2). Catalysed by adenylosuccinate lyase: Thein_1867.
* dZMP => dZDP. dZMP + ATP <=> dZDP + ADP (R12852, EC 2.7.4.8). Catalysed by guanylate kinase: Thein_0085.
* dZDP => dZTP. dZDP + ATP <=> dZTP + ADP (R12853, EC 2.7.4.6). Catalysed by nucleoside-diphosphate kinase: Thein_0798.
* Deoxyguanosine <=> Guanine. Deoxyguanosine + Orthophosphate <=> Guanine + 2-Deoxy-D-ribose 1-phosphate (R01969, EC 2.4.2.1). Catalysed by purine-nucleoside phosphorylase: Thein_0017.
* dGTP => Deoxyguanosine. dGTP + H2O <=> Deoxyguanosine + Triphosphate (R01856, EC 3.1.5.1). Catalysed by dGTPase: Thein_1073.
* GTP => GMP. GTP + H2O <=> GMP + Diphosphate (R00426, EC 3.6.1.9). Catalysed by nucleoside triphosphate diphosphatase: Thein_0776.
* GTP => Guanosine 3'-diphosphate 5'-triphosphate. ATP + GTP <=> AMP + Guanosine 3'-diphosphate 5'-triphosphate (R00429, EC 2.7.6.5). Catalysed by GTP diphosphokinase / guanosine-3',5'-bis(diphosphate) 3'-diphosphatase: Thein_0579.
* Guanosine 3'-diphosphate 5'-triphosphate <=> Guanosine 3',5'-bis(diphosphate). Guanosine 3'-diphosphate 5'-triphosphate + H2O <=> Guanosine 3',5'-bis(diphosphate) + Orthophosphate (R03409, EC 3.6.1.11, 3.6.1.40). Catalysed by exopolyphosphatase / guanosine-5'-triphosphate,3'-diphosphate pyrophosphatase: Thein_0147.
* Guanosine 3',5'-bis(diphosphate) <=> GDP. Guanosine 3',5'-bis(diphosphate) + H2O <=> GDP + Diphosphate (R00336, EC 3.1.7.2). Catalysed by GTP diphosphokinase / guanosine-3',5'-bis(diphosphate) 3'-diphosphatase: Thein_0579.
* GTP => dGTP. GTP + Formate <=> dGTP + CO2 + H2O (R11633, EC 1.1.98.6). Catalysed by ribonucleoside-triphosphate reductase (formate): Thein_0124.
* IDP <=> ITP. ATP + IDP <=> ADP + ITP (R00722, EC 2.7.4.6). Catalysed by nucleoside-diphosphate kinase: Thein_0798.
* ITP => IMP. ITP + H2O <=> IMP + Diphosphate (R00720, EC 3.6.1.66). Catalysed by XTP/dITP diphosphohydrolase: Thein_1691; nucleoside triphosphate diphosphatase: Thein_0776.
* alpha-D-Ribose 1-phosphate <=> D-Ribose 5-phosphate (R01057, EC 5.4.2.2). Catalysed by phosphomannomutase / phosphoglucomutase: Thein_2165.
* XTP => Xanthosine 5'-phosphate. XTP + H2O <=> Xanthosine 5'-phosphate + Diphosphate (R02720, EC 3.6.1.66). Catalysed by XTP/dITP diphosphohydrolase: Thein_1691.
* dIDP <=> dITP. ATP + dIDP <=> ADP + dITP (R03530, EC 2.7.4.6). Catalysed by nucleoside-diphosphate kinase: Thein_0798.
* dITP => 2'-Deoxyinosine 5'-phosphate. dITP + H2O <=> 2'-Deoxyinosine 5'-phosphate + Diphosphate (R03531, EC 3.6.1.66). Catalysed by XTP/dITP diphosphohydrolase: Thein_1691.
* 2',3'-Cyclic AMP => 3'-AMP. 2',3'-Cyclic AMP + H2O <=> 3'-AMP (R03537, EC 3.1.4.16). Catalysed by 2',3'-cyclic-nucleotide 2'-phosphodiesterase: Thein_1268.
* 3'-AMP => Adenosine. 3'-AMP + H2O <=> Adenosine + Orthophosphate (R01562, EC 3.1.3.6). Catalysed by 5'/3'-nucleotidase: Thein_0770.
* 2',3'-Cyclic GMP => Guanosine 3'-phosphate. 2',3'-Cyclic GMP + H2O <=> Guanosine 3'-phosphate (R05135, EC 3.1.4.16). Catalysed by 2',3'-cyclic-nucleotide 2'-phosphodiesterase: Thein_1268.
* Guanosine 3'-phosphate => Guanosine. Guanosine 3'-phosphate + H2O <=> Guanosine + Orthophosphate (R02148, EC 3.1.3.6). Catalysed by 5'/3'-nucleotidase: Thein_0770.
* Sulfate => Adenylyl sulfate. ATP + Sulfate <=> Diphosphate + Adenylyl sulfate (R00529, EC 2.7.7.4). Catalysed by sulfate adenylyltransferase: Thein_1168.
* Adenylyl sulfate => 3'-Phosphoadenylyl sulfate. ATP + Adenylyl sulfate <=> ADP + 3'-Phosphoadenylyl sulfate (R00509, EC 2.7.1.25). Catalysed by adenylylsulfate kinase: Thein_1671.
* Adenylyl sulfate => P1,P4-Bis(5'-adenosyl)tetraphosphate. Adenylyl sulfate + ATP <=> Sulfate + P1,P4-Bis(5'-adenosyl)tetraphosphate (R01618, EC 2.7.7.53). Catalysed by ATP adenylyltransferase: Thein_0891.

[Modules complete in this genome]
* Adenine ribonucleotide biosynthesis, IMP => ADP,ATP (M00049)
* Guanine ribonucleotide biosynthesis, IMP => GDP,GTP (M00050)
* PRPP biosynthesis, ribose-5P => PRPP (M00005)
